9646 (GEMsforTrophicLevels): Carnitine shuttle (peroxisomal)
Organism: Ailuropoda melanoleuca
8 reactions and 6 genes.

reaction | equation | compartment | EC | gene rule | PMID
HMR_3027 | L-carnitine [cytosol] + malonyl-carnitin [peroxisome] <-> L-carnitine [peroxisome] + malonyl-carnitin [cytosol] | several | - | - | 14598172, 18406340, 6361812, 8132483, 1735445, 1988962, 2351134, 2355017, 7892212
HMR_3028 | CoA + malonyl-carnitin <-> L-carnitine + malonyl-CoA | peroxisome | 2.3.1.21 | ENSAMEG00000002999 or CPT1A or CPT1C | 1735445, 1988962, 2355017, 6361812, 7892212
HMR_3029 | L-carnitine [cytosol] + O-acetylcarnitine [peroxisome] <-> L-carnitine [peroxisome] + O-acetylcarnitine [cytosol] | several | - | CRAT | 14598172, 1735445, 18406340, 1988962, 2351134, 2355017, 6361812, 7892212, 8132483
HMR_3030 | CoA + O-acetylcarnitine <-> acetyl-CoA + L-carnitine | peroxisome | 2.3.1.7 | CRAT | 2351134, 12562770, 14598172, 6361812, 8132483
HMR_3033 | L-carnitine [cytosol] + L-octanoylcarnitine [peroxisome] <-> L-carnitine [peroxisome] + L-octanoylcarnitine [cytosol] | several | - | SLC25A20 | 14598172, 18406340, 6361812, 8132483, 1735445, 1988962, 2351134, 2355017, 7892212
HMR_3034 | CoA + L-octanoylcarnitine <-> L-carnitine + octanoyl-CoA | peroxisome | 2.3.1.137 | CROT | 1735445, 1988962, 2355017, 6361812, 7892212
HMR_3035 | L-carnitine [cytosol] + O-propanoylcarnitine [peroxisome] <-> L-carnitine [peroxisome] + O-propanoylcarnitine [cytosol] | several | - | SLC25A20 | -
HMR_3037 | CoA + O-propanoylcarnitine <-> L-carnitine + propanoyl-CoA | peroxisome | 2.3.1.137 | CRAT | 2351134, 12562770